Protein biosynthesis > organelle machinery > mitochondrial ribosome > large ribosomal subunit proteome > component mtRPL2-N-terminal
Acer truncatum, MapMan bin assignment (PLAZA 5.0)

Identifier: 17.7.1.1.2
Parent bin: Protein biosynthesis > organelle machinery > mitochondrial ribosome > large ribosomal subunit proteome

Genes assigned to this bin (1):
- Atru.chr10.2291
